One subsystem of Path2Models BMID000000141232, a genome-scale metabolic model of Burkholderia vietnamiensis (strain G4 / LMG 22486): 4 reactions and 3 genes.
The model assigns no subsystems; reactions are grouped by the KEGG pathway of their KEGG reaction, so a group may be only a fragment of its pathway. Arrows are two-way because the pipeline did not curate directions.

- 2,4-Diamino-6-nitrotoluene <-> 2,4-Diamino-6-hydroxylaminotoluene in the intracellular. R08034 (EC 1.12.7.2, 1.12.99.6, 1.2.7.1, 1.2.7.4, 1.2.99.2, 2.1.1.245), encoded by Bcep1808_5931 or Bcep1808_5932. KEGG R08034.
- H2O + 2-hydroxylamino-4,6-dinitrotoluene + 2 NAD(+) <-> 2 H(+) + 2 NADH(2-) + 2,4,6-trinitrotoluene in the intracellular. R08042 (EC 1.-.-.-), encoded by Bcep1808_3607. KEGG R08042.
- 2 H(+) + 2 NADH(2-) + 2,4,6-trinitrotoluene <-> 4-hydroxylamino-2,6-dinitrotoluene + H2O + 2 NAD(+) in the intracellular. R08017 (EC 1.-.-.-), encoded by Bcep1808_3607. KEGG R08017.
- 2 H(+) + 2,4,6-trinitrotoluene + 2 NADPH <-> 4-hydroxylamino-2,6-dinitrotoluene + H2O + 2 NADP(+) in the intracellular. R08014 (EC 1.-.-.-, 1.7.1.-), encoded by Bcep1808_3607. KEGG R08014.

Subsystem: Nitrotoluene degradation